One subsystem of EMBL GEMs Porphyrobacter mercurialis Coronado, a genome-scale metabolic model of Porphyrobacter mercurialis Coronado: 22 reactions and 23 genes.
The model file names no subsystems; reactions are grouped by the subsystem or pathway that their identifiers have in BiGG, VMH, KEGG or MetaCyc, so a group may be only a fragment of its pathway.

reaction | equation | compartment | EC | gene rule | PMID
Alcohol dehydrogenase (ethanol, NADP) | Ethanol + NADP+ <-> Acetaldehyde + H+ + NADPH | cytosol | 1.1.1.1, 1.1.1.184, 1.1.1.2 | WP_039097243.1 | -
Enolase | D-Glycerate 2-phosphate <-> H2O + Phosphoenolpyruvate | cytosol | 4.2.1.11 | WP_039094850.1 | -
Pyruvate kinase | ADP + H+ + Phosphoenolpyruvate -> ATP + Pyruvate | cytosol | 2.7.1.40 | WP_039094204.1 or WP_039096952.1 | -
L-lactate dehydrogenase | L-Lactate + NAD+ <-> H+ + NADH + Pyruvate | cytosol | 1.1.1.27 | WP_039095854.1 | -
Pyruvate-ferredoxin oxidoreductase | CoA + Pyruvate + 2 Oxidized ferredoxin -> Acetyl-CoA + CO2 + H+ + 2 Reduced ferredoxin | cytosol | 1.2.7.1, 1.2.7.11 | - | -
Fructose-bisphosphate aldolase | D-Fructose 1,6-bisphosphate <-> Dihydroxyacetone phosphate + Glyceraldehyde 3-phosphate | cytosol | 4.1.2.13 | WP_039096272.1 | -
Triose-phosphate isomerase | Dihydroxyacetone phosphate <-> Glyceraldehyde 3-phosphate | cytosol | 5.3.1.1 | WP_039094292.1 | -
Glyceraldehyde-3-phosphate dehydrogenase | Glyceraldehyde 3-phosphate + NAD+ + Phosphate <-> 3-Phospho-D-glyceroyl phosphate + H+ + NADH | cytosol | 1.2.1.59 | WP_039094809.1 | -
Glyceraldehyde-3-phosphate dehydrogenase (NAD(P)+) (phosphorylating) | 3-Phospho-D-glyceroyl phosphate + H+ + NADPH -> Glyceraldehyde 3-phosphate + NADP+ + Phosphate | cytosol | 1.2.1.59 | WP_039094809.1 | -
Phosphoglycerate kinase | 3-Phospho-D-glycerate + ATP <-> 3-Phospho-D-glyceroyl phosphate + ADP | cytosol | 2.7.2.3 | WP_039094807.1 | -
Fructose-bisphosphatase | D-Fructose 1,6-bisphosphate + H2O -> D-Fructose 6-phosphate + Phosphate | cytosol | 3.1.3.11 | WP_039095205.1 or WP_039097076.1 | -
Glucose 6 phosphate isomerase | Beta D glucose 6 phosphate <-> D-Fructose 6-phosphate | cytosol | 5.3.1.9 | WP_039095198.1 | -
Glucose-6-phosphate isomerase | D-Glucose 6-phosphate <-> D-Fructose 6-phosphate | cytosol | 5.3.1.9 | WP_039095198.1 | -
Hexokinase (D-glucose:ATP) | ATP + D-Glucose -> ADP + D-Glucose 6-phosphate + H+ | cytosol | 2.7.1.2 | WP_039096796.1 or WP_039097312.1 | -
PEPCK re | GTP + Oxaloacetate -> CO2 + GDP + Phosphoenolpyruvate | cytosol | 4.1.1.32 | WP_039095231.1 | -
Phosphoglycerate mutase | D-Glycerate 2-phosphate <-> 3-Phospho-D-glycerate | cytosol | 5.4.2.12 | WP_039095871.1 or WP_039097047.1 | -
1,4-alpha-glucan branching enzyme (glycogen -> bglycogen) | Glycogen -> Branching glycogen | cytosol | 2.4.1.18 | WP_039097338.1 | -
Glycogen phosphorylase | Branching glycogen + Phosphate -> D-Glucose 1-phosphate | cytosol | 2.4.1.1 | WP_052208043.1 | -
Glucose-1-phosphate adenylyltransferase | ATP + D-Glucose 1-phosphate + H+ -> ADPglucose + Diphosphate | cytosol | 2.7.7.27 | WP_039097306.1 | -
Glycogen synthase (ADPGlc) | ADPglucose -> ADP + Glycogen + H+ | cytosol | 2.4.1.21 | WP_052208670.1 | -
Glycogen phosphorylase | Glycogen + Phosphate -> D-Glucose 1-phosphate | cytosol | - | WP_039097338.1 or WP_052208043.1 | -
Glycogen debranching enzyme (bglycogen -> glycogen) | Branching glycogen -> Glycogen | cytosol | 2.4.1.18 | WP_039093467.1 or WP_052208834.1 | -

Genes: WP_039097243.1, WP_039094850.1, WP_039096272.1, WP_039095205.1, WP_039097076.1, WP_039095198.1, WP_039094809.1, WP_039097338.1, WP_052208043.1, WP_052208670.1, WP_039093467.1, WP_052208834.1, WP_039097306.1, WP_039096796.1, WP_039097312.1, WP_039095854.1, WP_039095231.1, WP_039094807.1, WP_039095871.1, WP_039097047.1, WP_039094204.1, WP_039096952.1, WP_039094292.1

Subsystem: Glycolysis / Gluconeogenesis